A KEGG organism pathway
Organism: Molossus molossus (Pallas's mastiff bat) (Eukaryotes > Animals > Mammals > Chiroptera)
Projected from a reference pathway through KEGG orthologs, so not all of it need apply to this organism.

Interactions and regulation (reference wiring, genes placed by orthology):
RPTOR binds MTOR.
MTOR binds MLST8.
The complex of RPTOR + MTOR + MLST8 inhibits the complex of ULK2 + ATG13 + ATG101 by phosphorylation.
The complex of RPTOR + MTOR + MLST8 activates IGBP1/118627482 [IGBP1].
IGBP1/118627482 [IGBP1] activates PPP2CB/PPP2CA.
PPP2CB/PPP2CA inhibits the complex of ULK2 + ATG13 + ATG101 by dephosphorylation.
ULK2 activates ATG13.
ATG13 binds ATG101.
PIK3C3 activates 1-Phosphatidyl-D-myo-inositol by phosphorylation.
ATG10 activates ATG12.
ATG5 binds ATG12.
ATG16L1 binds the complex of ATG12 + ATG5.
The complex of ATG16L1 + ATG12 + ATG5 indirectly activates GABARAPL1 group (GABARAPL1, GABARAP, GABARAPL2, 118617547 [GABARAP]).
The complex of ATG16L1 + ATG12 + ATG5 activates ATG3.
ATG3 activates GABARAPL1 group.
ATG4D group (ATG4D, ATG4B, ATG4C, ATG4A) activates GABARAPL1 group.
ATG4D group inhibits the complex of GABARAPL1 group + Phosphatidylethanolamine.
ATG7 activates ATG12 and GABARAPL1 group.

Genes:
PIK3C3 (118618488): phosphatidylinositol 3-kinase catalytic subunit type 3 [K00914; EC 2.7.1.137]
PPP2CB (118622832): serine/threonine-protein phosphatase 2A catalytic subunit beta isoform [K04382; EC 3.1.3.16]
PPP2CA (118643693): serine/threonine-protein phosphatase 2A catalytic subunit alpha isoform [K04382; EC 3.1.3.16]
MTOR (118627075): serine/threonine-protein kinase mTOR isoform X1 [K07203; EC 2.7.11.1]
RPTOR (118633821): regulatory-associated protein of mTOR [K07204]
MLST8 (118642565): target of rapamycin complex subunit LST8 isoform X1 [K08266]
ULK2 (118641236): serine/threonine-protein kinase ULK2 isoform X1 [K08269; EC 2.7.11.1]
ATG13 (118627558): autophagy-related protein 13 isoform X1 [K08331]
PIK3R4 (118633009): phosphoinositide 3-kinase regulatory subunit 4 isoform X1 [K08333; EC 2.7.11.1]
BECN1 (118634172): beclin-1 [K08334]
BECN2 (118640494): beclin-2 [K08334]
ATG12 (118641887): LOW QUALITY PROTEIN: ubiquitin-like protein ATG12 [K08336]
ATG7 (118632948): ubiquitin-like modifier-activating enzyme ATG7 isoform X1 [K08337]
ATG5 (118621103): autophagy protein 5 isoform X1 [K08339]
118617547: LOW QUALITY PROTEIN: gamma-aminobutyric acid receptor-associated protein-like [K08341]
GABARAPL1 (118624309): gamma-aminobutyric acid receptor-associated protein-like 1 [K08341]
GABARAP (118633999): gamma-aminobutyric acid receptor-associated protein isoform X1 [K08341]
GABARAPL2 (118639412): gamma-aminobutyric acid receptor-associated protein-like 2 [K08341]
ATG4D (118615226): cysteine protease ATG4D isoform X1 [K08342; EC 3.4.22.-]
ATG4B (118625502): cysteine protease ATG4B isoform X1 [K08342; EC 3.4.22.-]
ATG4C (118626664): cysteine protease ATG4C isoform X1 [K08342; EC 3.4.22.-]
ATG4A (118635721): cysteine protease ATG4A isoform X1 [K08342; EC 3.4.22.-]
ATG3 (118617488): ubiquitin-like-conjugating enzyme ATG3 [K08343]
118627482: immunoglobulin-binding protein 1-like [K17606]
IGBP1 (118636444): LOW QUALITY PROTEIN: immunoglobulin-binding protein 1 [K17606]
ATG10 (118641847): LOW QUALITY PROTEIN: ubiquitin-like-conjugating enzyme ATG10 [K17888]
ATG16L1 (118625207): autophagy-related protein 16-1 isoform X1 [K17890]
ATG2B (118623688): LOW QUALITY PROTEIN: autophagy-related protein 2 homolog B [K17906]
ATG2A (118627856): autophagy-related protein 2 homolog A isoform X1 [K17906]
118637829: LOW QUALITY PROTEIN: autophagy-related protein 2 homolog B-like [K17906]
ATG9B (118620068): autophagy-related protein 9B [K17907]
ATG9A (118625285): autophagy-related protein 9A isoform X1 [K17907]
WIPI2 (118615399): WD repeat domain phosphoinositide-interacting protein 2 isoform X1 [K17908]
WIPI1 (118634300): WD repeat domain phosphoinositide-interacting protein 1 isoform X1 [K17908]
ATG101 (118624521): autophagy-related protein 101 [K19730]

This pathway is Autophagy - other - Molossus molossus (Pallas's mastiff bat).
KEGG pathway mmf04136
Class: Cellular Processes > Transport and catabolism
